2797506.3 (emmamglass/ProbioticsAndWomensHealth): Caprolactam degradation
Organism: Enterobacter dykesii
3 reactions and 12 genes.
The model file names no subsystems; reactions are grouped by the subsystem or pathway that their identifiers have in BiGG, VMH, KEGG or MetaCyc, so a group may be only a fragment of its pathway.
Gene identifiers with a prefix, such as lmoi:VV02_16325, appear to be sequence matches in KEGG and can belong to other species.

- 2-Oxepanone + H2O => 6-Hydroxyhexanoate + H+ in the cytosol. epsilon-Caprolactone lactonohydrolase (EC 3.1.1.-, 3.1.1.17), encoded by lmoi:VV02_16325 or palg:HFP57_06675 or lmoi:VV02_08280 or kphy:AOZ06_24390 or dsu:Dsui_1821.
- N-Cyclohexylformamide + H+ <=> Cyclohexyl isocyanide + H2O in the cytosol. N-cyclohexylformamide hydro-lyase (EC 4.2.1.103), encoded by abu:Abu_1562 or mlg:CWB41_14540 or sqz:FQU76_29230 or avi:Avi_7628 or tgr:Tgr7_1680 or svl:Strvi_4218.
- Cyclohexane + NADH + O2 + H+ => Hexalin + H2O + NAD in the cytosol. rxn04754 (EC 1.14.15.-), encoded by lni:CWR52_10205.